Organism: Gemmobacter lutimaris. Proteins placed by automatic annotation (unreviewed entries).

Sub-pathway: glycine from L-serine
Step 1 of 1: glycine hydroxymethyltransferase (EC 2.1.2.1). Genes: glyA (D2N39_11120, A0A398BQN0)
  (6R)-5,10-methylene-5,6,7,8-tetrahydrofolate + glycine + H2O = (6S)-5,6,7,8-tetrahydrofolate + L-serine [RHEA:15481]

Pathway: glycine biosynthesis (amino-acid biosynthesis) in Gemmobacter lutimaris.
